Target: Taar8c
Organism: Mus musculus (translated from human by orthology)
Evidence: text mining, prediction, high-throughput screens or automatic expansion of pathway diagrams; not curated as such by hand
Identifier: Q5QD05
Protein name: Trace amine-associated receptor 8c

Text-mined or predicted regulation:
1. Transcription factors without a cited paper, each regulates transcription of Taar8c: E2f1 [PAZAR, DoRothEA confidence D]